Organism: Equus caballus

Receptors in cell-cell communication lists:
- GALR1: listed by ConnectomeDB2025; inferred from the human pair; PMID 11481429, 11600206, 24517231, 7524088, 8617199, 9168941, 9722565, 9808667
- GALR2: listed by ConnectomeDB2025; inferred from the human pair; PMID 11600206, 24517231, 9480833, 9685625, 9722565, 9832121

Ligand: GAL